Organism: Homo sapiens
Evidence: text mining, prediction, high-throughput screens or automatic expansion of pathway diagrams; not curated as such by hand

Text-mined or predicted regulation:
Transcription factors without a cited paper, each regulates transcription of [this gene product]: ASCL1, ATF3, BCL6, ESRRA, FLI1, FOSL1, FOSL2, JUNB, KMT2A, LYL1, MAF, MAFB, MAX, MAZ, MYB, MYOD1, NCOA1, NEUROD1, NR2F1, NR2F2, NR4A1, PGR, RUNX1, SMAD3, TCF3, TFAP2A, TFAP4, ZKSCAN1 [ReMap, DoRothEA confidence D]; CEBPA, CTCF, E2F1, EGR1, ETS1, FOS, FOXA1, GATA2, GATA3, HNF4A, MITF, SOX2, STAT1, TP53 [PAZAR, DoRothEA confidence D]; JUN [JASPAR, ReMap, DoRothEA confidence C]; TAL1, TFAP2C, ZNF263 [PAZAR, ReMap, DoRothEA confidence B]

Target: PITPNM2
Identifier: Q9BZ72
Protein name: Membrane-associated phosphatidylinositol transfer protein 2